CDP-diacylglycerol biosynthesis in Williopsis jadinii

Class: Phospholipid metabolism. Proteins placed by automatic annotation (unreviewed entries).

Sub-pathway: CDP-diacylglycerol from sn-glycerol 3-phosphate
Step 3 of 3: phosphatidate cytidylyltransferase (EC 2.7.7.41). Genes: CYBJADRAFT_169443 (A0A1E4RVU4)
  a 1,2-diacyl-sn-glycero-3-phosphate + CTP + H(+) = a CDP-1,2-diacyl-sn-glycerol + diphosphate [RHEA:16229]

Not placed at a step:
Other members. Genes: CYBJADRAFT_169851 (A0A0H5C0I7)
